Organism: Salinarimonas soli. Proteins placed by automatic annotation (unreviewed entries).

Other members. Genes: F0L46_13705 (A0A5B2VE32), F0L46_10505 (A0A5B2VGF2), F0L46_01335 (A0A5B2W014)

Pathway: osmoregulated periplasmic glucan (OPG) biosynthesis (glycan metabolism) in Salinarimonas soli.
